Macrococcus sp. NRL/St 13/116
=============================

Carbohydrate-active enzymes of this genome, by CAZy family (locus or protein name [GenBank protein]).
Taxonomy ID: 3039390
Lineage: cellular organisms; Bacteria; Bacillati; Bacillota; Bacilli; Caryophanales; Staphylococcaceae; Macrococcus; unclassified Macrococcus
Glycoside Hydrolases (GH) in 13 proteins; GlycosylTransferases (GT) in 21 proteins; Polysaccharide Lyases (PL) in 1 proteins; Carbohydrate-Binding Modules (CBM) in 8 proteins

GH3
  QA540_06950 (NagZ) [WZE68142.1]
GH13
  QA540_01620 [WZE69123.1]
  QA540_00860 [WZE69819.1]
  QA540_10720 (TreC) [WZE68795.1]
GH73
  QA540_03480 [WZE69466.1]
  QA540_07830 [WZE68303.1]
GHnc
  QA540_04270 [WZE69619.1]
  QA540_03175 [WZE69407.1]
GHnc+CBM50+CBM50
  QA540_05155 [WZE69793.1]
GT2
  QA540_03505 [WZE69471.1]
  QA540_03605 [WZE69491.1]
  QA540_03535 [WZE69477.1]
  QA540_04495 [WZE69663.1]
  QA540_00205 [WZE68855.1]
GT4
  QA540_03570 [WZE69484.1]
  QA540_03525 [WZE69475.1]
  QA540_05945 (BshA) [WZE67954.1]
  QA540_03645 [WZE69499.1]
  QA540_03595 [WZE69489.1]
  QA540_03560 [WZE69482.1]
GT5
  QA540_04230 [WZE69611.1]
GT26
  QA540_03495 [WZE69469.1]
GT28
  QA540_03405 [WZE69451.1]
  QA540_05750 [WZE67917.1]
GT35
  QA540_04235 [WZE69612.1]
GT51
  QA540_05905 [WZE67946.1]
  QA540_07530 [WZE68247.1]
  QA540_08670 [WZE68428.1]
GT119
  QA540_09600 [WZE68599.1]
  QA540_03940 [WZE69556.1]
PLnc
  QA540_03640 [WZE69498.1]
CBM48+GH13
  QA540_04215 (GlgB) [WZE69608.1]
  QA540_04210 (PulA) [WZE69607.1]
CBM50
  QA540_06085 [WZE67982.1]
CBM50+CBM50
  QA540_02675 [WZE69310.1]
CBM50+CBM50+CBM50
  QA540_09980 [WZE68670.1]
CBM50+CBM50+GHnc
  QA540_09655 [WZE68610.1]
  QA540_09650 [WZE68609.1]